Organism: Rattus norvegicus (translated from human by orthology)

Regulation collected from pathway and interaction resources:
1. E2f4 regulates transcription of [this gene product] [HTRIdb; PMID 17531812]

Target: Dchs2
Identifier: F1M5X7